A KEGG organism pathway
Organism: Exiguobacterium aurantiacum (Prokaryotes > Bacteria > Bacilli > Exiguobacterium)
Derived from the reference map by orthology, which does not show that the pathway is active here.

[Reaction sequence 1]
1) Pyruvate + Thiamin diphosphate => 2-(alpha-Hydroxyethyl)thiamine diphosphate. Pyruvate + Thiamin diphosphate <=> 2-(alpha-Hydroxyethyl)thiamine diphosphate + CO2 (R00014, EC 1.2.4.1). Catalysed by pyruvate dehydrogenase E1 component subunit alpha: pdhA (NMQ00_10145); pyruvate dehydrogenase E1 component subunit beta: NMQ00_10140.
2) 2-(alpha-Hydroxyethyl)thiamine diphosphate + Enzyme N6-(lipoyl)lysine <=> [Dihydrolipoyllysine-residue acetyltransferase] S-acetyldihydrolipoyllysine + Thiamin diphosphate (R03270, EC 1.2.4.1). Catalysed by pyruvate dehydrogenase E1 component subunit alpha: pdhA; pyruvate dehydrogenase E1 component subunit beta: NMQ00_10140.
3) [Dihydrolipoyllysine-residue acetyltransferase] S-acetyldihydrolipoyllysine <=> Acetyl-CoA + Enzyme N6-(dihydrolipoyl)lysine. Acetyl-CoA + Enzyme N6-(dihydrolipoyl)lysine <=> CoA + [Dihydrolipoyllysine-residue acetyltransferase] S-acetyldihydrolipoyllysine (R02569, EC 2.3.1.12). Catalysed by pyruvate dehydrogenase E2 component (dihydrolipoyllysine-residue acetyltransferase): NMQ00_10135.
  Alternative to steps 1-3: Pyruvate => Acetyl-CoA. Pyruvate + CoA + NAD+ <=> Acetyl-CoA + CO2 + NADH + H+ (R00209, EC 1.2.1.104). Catalysed by pyruvate dehydrogenase E1 component subunit alpha: pdhA; pyruvate dehydrogenase E1 component subunit beta: NMQ00_10140; dihydrolipoyl dehydrogenase: lpdA (NMQ00_06635), lpdA (NMQ00_10130); pyruvate dehydrogenase E2 component (dihydrolipoyllysine-residue acetyltransferase): NMQ00_10135.
4) Enzyme N6-(dihydrolipoyl)lysine <=> Enzyme N6-(lipoyl)lysine. Enzyme N6-(dihydrolipoyl)lysine + NAD+ <=> Enzyme N6-(lipoyl)lysine + NADH + H+ (R07618, EC 1.8.1.4). Catalysed by dihydrolipoyl dehydrogenase: lpdA.

[Reaction sequence 2]
1) Acetyl-CoA <=> Acetyl phosphate. Acetyl-CoA + Orthophosphate <=> CoA + Acetyl phosphate (R00230, EC 2.3.1.8). Catalysed by phosphate acetyltransferase: pta (NMQ00_01755).
2) Acetyl phosphate <=> Acetate. ATP + Acetate <=> ADP + Acetyl phosphate (R00315, EC 2.7.2.1). Catalysed by acetate kinase: NMQ00_05740.

[Further reactions]
  Oxaloacetate <=> (S)-Malate. (S)-Malate + NAD+ <=> Oxaloacetate + NADH + H+ (R00342, EC 1.1.1.37). Catalysed by malate dehydrogenase: mdh (NMQ00_05840).
  Phosphoenolpyruvate => Pyruvate. ATP + Pyruvate <=> ADP + Phosphoenolpyruvate (R00200, EC 2.7.1.40). Catalysed by pyruvate kinase: pyk (NMQ00_05820).
  Acetyl phosphate => Acetate. Acetyl phosphate + H2O <=> Acetate + Orthophosphate (R00317, EC 3.6.1.7). Catalysed by acylphosphatase: NMQ00_05195.
  Acetyl-CoA + Formate <=> Pyruvate. Acetyl-CoA + Formate <=> CoA + Pyruvate (R00212, EC 2.3.1.54). Catalysed by formate C-acetyltransferase: pflB (NMQ00_12500).
  Acetate <=> Acetyl adenylate. ATP + Acetate <=> Diphosphate + Acetyl adenylate (R00316, EC 6.2.1.1). Catalysed by acetyl-CoA synthetase: acsA (NMQ00_05685).
  Acetyl adenylate <=> Acetyl-CoA. Acetyl adenylate + CoA <=> AMP + Acetyl-CoA (R00236, EC 6.2.1.1). Catalysed by acetyl-CoA synthetase: acsA.
  Acetyl-CoA => (S)-Malate. (S)-Malate + CoA <=> Acetyl-CoA + H2O + Glyoxylate (R00472, EC 2.3.3.9). Catalysed by malate synthase: NMQ00_14940.
  (S)-Malate <=> Pyruvate. (S)-Malate + NAD+ <=> Pyruvate + CO2 + NADH + H+ (R00214, EC 1.1.1.38). Catalysed by malate dehydrogenase (oxaloacetate-decarboxylating): NMQ00_12490.
  Pyruvate => Oxaloacetate. ATP + Pyruvate + HCO3- <=> ADP + Orthophosphate + Oxaloacetate (R00344, EC 6.4.1.1). Catalysed by pyruvate carboxylase: NMQ00_10045.
  Acetyl-CoA => Malonyl-CoA. ATP + Acetyl-CoA + HCO3- <=> ADP + Orthophosphate + Malonyl-CoA (R00742, EC 6.4.1.2). Catalysed by acetyl-CoA carboxylase, biotin carboxylase subunit: accC (NMQ00_06550); acetyl-CoA carboxylase carboxyl transferase subunit alpha: NMQ00_05810; acetyl-CoA carboxylase carboxyl transferase subunit beta: accD (NMQ00_05805); acetyl-CoA carboxylase biotin carboxyl carrier protein: accB (NMQ00_06545).
  Oxaloacetate <=> Phosphoenolpyruvate. ATP + Oxaloacetate <=> ADP + Phosphoenolpyruvate + CO2 (R00341, EC 4.1.1.49). Catalysed by phosphoenolpyruvate carboxykinase (ATP): pckA (NMQ00_05460).
  Phosphoenolpyruvate => Pyruvate. Nucleoside triphosphate + Pyruvate <=> NDP + Phosphoenolpyruvate (R02320, EC 2.7.1.40). Catalysed by pyruvate kinase: pyk.
  (S)-Malate <=> Fumarate. (S)-Malate <=> Fumarate + H2O (R01082, EC 4.2.1.2). Catalysed by fumarate hydratase, class II: fumC (NMQ00_08555).
  (S)-Malate <=> Oxaloacetate. (S)-Malate + FAD <=> Oxaloacetate + FADH2 (R01257, EC 1.1.5.4). Catalysed by malate dehydrogenase (quinone): mqo (NMQ00_15495).
  (S)-Lactate <=> Pyruvate. (S)-Lactate + NAD+ <=> Pyruvate + NADH + H+ (R00703, EC 1.1.1.27). Catalysed by L-lactate dehydrogenase: NMQ00_05185, NMQ00_06395.
  Acetaldehyde <=> Acetyl-CoA. Acetaldehyde + CoA + NAD+ <=> Acetyl-CoA + NADH + H+ (R00228, EC 1.2.1.10). Catalysed by acetaldehyde dehydrogenase / alcohol dehydrogenase: adhE (NMQ00_08450).
  Acetaldehyde <=> Acetate. Acetaldehyde + NAD+ + H2O <=> Acetate + NADH + H+ (R00710, EC 1.2.1.3). Catalysed by aldehyde dehydrogenase (NAD+): NMQ00_12565.
  Acetaldehyde <=> Acetate. Acetaldehyde + NADP+ + H2O <=> Acetate + NADPH + H+ (R00711, EC 1.2.1.-). Catalysed by aldehyde dehydrogenase: NMQ00_12200.
  Ethanol <=> Acetaldehyde. Ethanol + NAD+ <=> Acetaldehyde + NADH + H+ (R00754, EC 1.1.1.1). Catalysed by S-(hydroxymethyl)glutathione dehydrogenase / alcohol dehydrogenase: NMQ00_11305; acetaldehyde dehydrogenase / alcohol dehydrogenase: adhE.
  (R)-S-Lactoylglutathione => (R)-Lactate. (R)-S-Lactoylglutathione + H2O <=> Glutathione + (R)-Lactate (R01736, EC 3.1.2.6). Catalysed by hydroxyacylglutathione hydrolase: NMQ00_06430, NMQ00_12690.
  Methylglyoxal <=> (S)-Lactaldehyde. (S)-Lactaldehyde + NADP+ <=> Methylglyoxal + NADPH + H+ (R02260, EC 1.1.1.283). Catalysed by methylglyoxal/glyoxal reductase: NMQ00_08485.
  (R)-S-Lactoylglutathione <=> Methylglyoxal. (R)-S-Lactoylglutathione <=> Glutathione + Methylglyoxal (R02530, EC 4.4.1.5). Catalysed by lactoylglutathione lyase: NMQ00_06890.

[Other genes on the map]
  NMQ00_11450: MBL fold metallo-hydrolase

Name of this pathway: Pyruvate metabolism - Exiguobacterium aurantiacum
KEGG pathway eaur00620
Class: Metabolism > Carbohydrate metabolism

[Modules complete in this genome]
  Phosphate acetyltransferase-acetate kinase pathway, acetyl-CoA => acetate (M00579)
  Pyruvate oxidation, pyruvate => acetyl-CoA (M00307)
